A KEGG organism pathway
Organism: Ralstonia wenshanensis (Prokaryotes > Bacteria > Betaproteobacteria > Ralstonia)
The steps and any description are KEGG's general ones. This genome's genes are matched to them by orthology.
Only part of this genome's gene assignments is listed here.

Reaction sequence 1:
(1) Phosphatidate => CDP-diacylglycerol. CTP + Phosphatidate <=> Diphosphate + CDP-diacylglycerol (R01799, EC 2.7.7.41). Catalysed by phosphatidate cytidylyltransferase: KOL96_14600.
(2) CDP-diacylglycerol => Phosphatidylserine. CDP-diacylglycerol + L-Serine <=> CMP + Phosphatidylserine (R01800, EC 2.7.8.8). Catalysed by CDP-diacylglycerol---serine O-phosphatidyltransferase: pssA (KOL96_17410).
(3) Phosphatidylserine => Phosphatidylethanolamine. Phosphatidylserine <=> Phosphatidylethanolamine + CO2 (R02055, EC 4.1.1.65). Catalysed by phosphatidylserine decarboxylase: KOL96_05545, KOL96_17415.

Further reactions:
  1,2-Diacyl-sn-glycerol => Phosphatidate. ATP + 1,2-Diacyl-sn-glycerol <=> ADP + Phosphatidate (R02240, EC 2.7.1.107). Catalysed by diacylglycerol kinase (ATP): KOL96_17470.
  Phosphatidylcholine => Choline phosphate + 1,2-Diacyl-sn-glycerol. Phosphatidylcholine + H2O <=> 1,2-Diacyl-sn-glycerol + Choline phosphate (R01312, EC 3.1.4.3). Catalysed by phospholipase C: KOL96_05610, KOL96_06745, KOL96_08860, KOL96_20840.
  Phosphatidylcholine => 2-Acyl-sn-glycero-3-phosphocholine. Phosphatidylcholine + H2O <=> 2-Acyl-sn-glycero-3-phosphocholine + Fatty acid (R01316, EC 3.1.1.32). Catalysed by cGAMP-activated phospholipase: KOL96_06935.
  sn-Glycero-3-phosphocholine => sn-Glycerol 3-phosphate + Choline. sn-Glycero-3-phosphocholine + H2O <=> Choline + sn-Glycerol 3-phosphate (R01030, EC 3.1.4.46). Catalysed by glycerophosphoryl diester phosphodiesterase: KOL96_09970, ugpQ (KOL96_13545).
  sn-Glycerol 3-phosphate <=> Glycerone phosphate. sn-Glycerol 3-phosphate + NAD+ <=> Glycerone phosphate + NADH + H+ (R00842, EC 1.1.1.94). Catalysed by glycerol-3-phosphate dehydrogenase (NAD(P)+): KOL96_09230.
  1-Acyl-sn-glycerol 3-phosphate => Phosphatidate. Phosphatidate + CoA <=> 1-Acyl-sn-glycerol 3-phosphate + Acyl-CoA (R02241, EC 2.3.1.51). Catalysed by 1-acyl-sn-glycerol-3-phosphate acyltransferase: KOL96_10070, KOL96_11155.
  sn-Glycerol 3-phosphate <=> Glycerone phosphate. sn-Glycerol 3-phosphate + NADP+ <=> Glycerone phosphate + NADPH + H+ (R00844, EC 1.1.1.94). Catalysed by glycerol-3-phosphate dehydrogenase (NAD(P)+): KOL96_09230.
  sn-Glycerol 3-phosphate <=> Glycerone phosphate. sn-Glycerol 3-phosphate + FAD <=> Glycerone phosphate + FADH2 (R00848, EC 1.1.5.3). Catalysed by glycerol-3-phosphate dehydrogenase: KOL96_00745, glpD (KOL96_22120).
  sn-Glycerol 3-phosphate => 1-Acyl-sn-glycerol 3-phosphate. Acyl phosphate + sn-Glycerol 3-phosphate <=> 1-Acyl-sn-glycerol 3-phosphate + Orthophosphate (R12241, EC 2.3.1.275). Catalysed by acyl phosphate:glycerol-3-phosphate acyltransferase: plsY (KOL96_19835).
  Phosphatidylserine => 2-Acyl-sn-glycero-3-phosphoserine. Phosphatidylserine + H2O <=> 2-Acyl-sn-glycero-3-phosphoserine + Fatty acid (R04034, EC 3.1.1.32). Catalysed by cGAMP-activated phospholipase: KOL96_06935.
  Phosphatidylethanolamine => Ethanolamine phosphate + 1,2-Diacyl-sn-glycerol. Phosphatidylethanolamine + H2O <=> 1,2-Diacyl-sn-glycerol + Ethanolamine phosphate (R02052, EC 3.1.4.3). Catalysed by phospholipase C: KOL96_05610, KOL96_06745, KOL96_08860, KOL96_20840.
  Ethanolamine <=> Acetaldehyde. Ethanolamine <=> Acetaldehyde + Ammonia (R00749, EC 4.3.1.7). Catalysed by ethanolamine ammonia-lyase large subunit: KOL96_01090; ethanolamine ammonia-lyase small subunit: eutC (KOL96_01095).
  sn-Glycero-3-phosphoethanolamine => Ethanolamine + sn-Glycerol 3-phosphate. sn-Glycero-3-phosphoethanolamine + H2O <=> Ethanolamine + sn-Glycerol 3-phosphate (R01470, EC 3.1.4.46). Catalysed by glycerophosphoryl diester phosphodiesterase: KOL96_09970, ugpQ.
  Phosphatidylethanolamine => 2-Acyl-sn-glycero-3-phosphoethanolamine. Phosphatidylethanolamine + H2O <=> 2-Acyl-sn-glycero-3-phosphoethanolamine + Fatty acid (R02054, EC 3.1.1.32). Catalysed by cGAMP-activated phospholipase: KOL96_06935.
  CDP-diacylglycerol => Phosphatidylglycerophosphate. CDP-diacylglycerol + sn-Glycerol 3-phosphate <=> CMP + Phosphatidylglycerophosphate (R01801, EC 2.7.8.5). Catalysed by CDP-diacylglycerol---glycerol-3-phosphate 3-phosphatidyltransferase: pgsA (KOL96_12720).
  Phosphatidylglycerophosphate => Phosphatidylglycerol. Phosphatidylglycerophosphate + H2O <=> Phosphatidylglycerol + Orthophosphate (R02029, EC 3.1.3.27). Catalysed by phosphatidylglycerophosphatase A: KOL96_20665.
  Phosphatidylglycerol => 1,2-Diacyl-sn-glycerol + 1,2-Diacyl-sn-glycerol. Phosphatidylglycerol + H2O <=> 1,2-Diacyl-sn-glycerol + sn-Glycerol 3-phosphate (R02027, EC 3.1.4.3). Catalysed by phospholipase C: KOL96_05610, KOL96_06745, KOL96_08860, KOL96_20840.
  Phosphatidylglycerol => Cardiolipin. 2 Phosphatidylglycerol <=> Cardiolipin + Glycerol (R07390, EC 2.7.8.-). Catalysed by cardiolipin synthase A/B: cls (KOL96_02020), clsB (KOL96_09800).

The pathway described above: Glycerophospholipid metabolism - Ralstonia wenshanensis
KEGG pathway rwe00564
Class: Metabolism > Lipid metabolism

Modules complete in this genome:
  Phosphatidylethanolamine (PE) biosynthesis, PA => PS => PE (M00093)
